assimilatory sulfate reduction II

Organism: Elaeis guineensis
Source: OilpalmCyc enzyme list, placed on PMN pathways by enzyme name (computationally predicted pathway/genome database)

Identifier: SULFMETII-PWY
Synonyms: sulfur metabolism; sulfur assimilation
Pathway class: Assimilatory Sulfate Reduction
Linked pathways: adenosine 5'-phosphosulfate -> sulfate activation for sulfonation; hydrogen sulfide -> L-cysteine biosynthesis I
Evidence in the reference record: computational

Summary (from the reference record of this pathway):
Plants serve as nutritional sulfur sources for animals. In higher plants, sulfur metabolism starts with sulfate which is acquired from soil by plant roots. The uptake of sulfate into roots and subsequent transport to leaves are mediated by sulfate transporter(s). Sulfate must be reduced before it can be incorporated into organic compounds. The reduction of sulfate to sulfide involves several intermediates. First, sulfur is activated to APS (adenosine 5'-phosphosulfate). Next, the activated form, APS, enters either the reductive sulfate assimilation pathway involving APS reductase and sulfite reductase, or the sulfation pathway involving APS kinase. The sulfation pathway is a minor pathway for sulfate assimilation. Its product PAPS is used as a sulfuryl donor in sulfotransferase reactions where a sulfate group is added to an oxygen moiety to form a sulfate ester bond. One example is the biosynthesis of glucosinolates. In the reductive assimilation pathway, sulfide is incorporated into cysteine, and later into methionine (L-methionine biosynthesis II (plants)), which are the two major sulfur-containing organic compounds in plants. Interesting points of the pathway enzymes: OAS thiol-lyase (OAS-TL) and serine acetyltransferase (SAT) can form an enzyme complex and the formation of the complex is thought to play an important role in enzyme regulation. In the complex form, SAT activity is high, whereas OAS-TL activity is low. When the complex dissociates, SAT becomes inactive and OAS-TL is more active. The formation of the complex is regulated by the concentration of OAS (O-acetylserine) and sulfide, where OAS triggers the dissociation of the complex and sulfide counteracts the effect of OAS. When sulfur supply is available, the enzyme complex forms and more OAS accumulate by active SAT. OAS is subsequently converted to cysteine by free, unbound OAS-TL which is in excess supply in the cell. When the plant is under deficient sulfur supply, OAS accumulates as a result. OAS triggers the dissociation of the complex and SAT becomes inactive to ensure no additional OAS is generated. Regulation of the pathway: In addition to the above mentioned enzyme regulation mechanism, sulfate assimilation is developmentally regulated. The highest activities of sulfate assimilation enzymes are found in growing tissues including young leaves and root tips where there is a high demand for cysteine and metionine for protein biosynthesis. The pathway is also regulated by supply of the reductants, glutathione for APS reductase and ferredoxin for sulfite reductase. In photosynthetic leaves, photosynthesis is the ultimate source of electrons. In leaves, the activity of sulfite reductase was shown directly linked to circadian phasing. Gene expression of sulfate assimilation enzymes is also found induced by sulfur deficiency conditions, exposure of plants to heavy metals, and oxidative stress. See more in reviews[PMID 16307301].

Reaction steps:
1. H+ + sulfate + ATP => adenosine 5'-phosphosulfate + diphosphate (EC 2.7.7.4; SULFATE-ADENYLYLTRANS-RXN)
   enzyme: sulfate adenylyltransferase, encoded by p5.00_sc00124_p0014, p5.00_sc00124_p0015, p5.00_sc00071_p0037, p5.00_sc00074_p0016, p5.00_sc00083_p0040
2. adenosine 5'-phosphosulfate + 2 glutathione => 2 H+ + sulfite + AMP + glutathione disulfide (EC 1.8.4.9; 1.8.4.9-RXN)
   no enzyme is linked to this step in the database
3. sulfite + 6 reduced ferredoxin [iron-sulfur] cluster + 8 H+ => hydrogen sulfide + 6 oxidized ferredoxin [iron-sulfur] cluster + 3 H2O (EC 1.8.7.1; SULFITE-REDUCTASE-FERREDOXIN-RXN)
   enzyme: octaheme sulfite reductase, encoded by p5.00_sc00127_p0030, p5.00_sc00072_p0095

Genes (7): p5.00_sc00124_p0014, p5.00_sc00124_p0015, p5.00_sc00071_p0037, p5.00_sc00074_p0016, p5.00_sc00083_p0040, p5.00_sc00127_p0030, p5.00_sc00072_p0095
